DNA replication - Streptomyces luomodiensis
KEGG pathway sluo03030
Organism: Streptomyces luomodiensis (Prokaryotes > Bacteria > Actinomycetota > Streptomyces)
Projected from a reference pathway through KEGG orthologs, so not all of it need apply to this organism.
Class: Genetic Information Processing > Replication and repair

[Genes]
  PS467_11030: DEDDh family exonuclease [K02342; EC 2.7.7.7]
  PS467_31020: 3'-5' exonuclease [K02342; EC 2.7.7.7]
  PS467_33675: 3'-5' exonuclease [K02342; EC 2.7.7.7]
  dnaE (PS467_12070): (GenBank) DNA polymerase III subunit alpha [K02337; EC 2.7.7.7]
  PS467_20325: DNA polymerase III subunit gamma and tau [K02343; EC 2.7.7.7]
  PS467_20015: DNA polymerase III subunit delta' [K02341; EC 2.7.7.7]
  holA (PS467_14870): (GenBank) DNA polymerase III subunit delta [K02340; EC 2.7.7.7]
  dnaN (PS467_21315): (GenBank) DNA polymerase III subunit beta [K02338; EC 2.7.7.7]
  dnaB (PS467_21155): (GenBank) replicative DNA helicase [K02314; EC 5.6.2.3]
  dnaG (PS467_14170): (GenBank) DNA primase [K02316; EC 2.7.7.101]
  PS467_15345: single-stranded DNA-binding protein [K03111]
  PS467_21175: single-stranded DNA-binding protein [K03111]
  PS467_37605: ribonuclease HI [K03469; EC 3.1.26.4]
  PS467_13150: bifunctional RNase H/acid phosphatase [K22316; EC 3.1.26.4, 3.1.3.73]
  PS467_30220: ribonuclease HII [K03470; EC 3.1.26.4]
  polA (PS467_11710): (GenBank) DNA polymerase I [K02335; EC 2.7.7.7]
  ligA (PS467_28870): (GenBank) NAD-dependent DNA ligase LigA [K01972; EC 6.5.1.2]
